Organism: Tatumella ptyseos ATCC 33301. Proteins placed by automatic annotation (unreviewed entries).

Sub-pathway: L-glutamate from L-proline
Step 2 of 2: L-glutamate gamma-semialdehyde dehydrogenase (EC 1.2.1.88); proline dehydrogenase (EC 1.5.5.2). Genes: putA (GTPT_2021, A0A085JF37)
  L-glutamate 5-semialdehyde + NAD(+) + H2O = L-glutamate + NADH + 2 H(+) [RHEA:30235]
  L-proline + a quinone = (S)-1-pyrroline-5-carboxylate + a quinol + H(+) [RHEA:23784]

Pathway: L-proline degradation into L-glutamate (amino-acid degradation) in Tatumella ptyseos ATCC 33301.
